Reactions with no subsystem in Chordaria linearis (part 3 of 10)
Subsystem of 16bestgem Chordaria linearis, a genome-scale metabolic model of Chordaria linearis. It holds 1070 reactions and 3172 genes.

reaction | equation | compartment | EC | gene rule | PMID
RXN-13186: [histone-H3]-lysine-36 demethylase | a [histone H3] N6,N6-dimethyl-L-lysine-36 + 2 2-oxoglutarate + 2 dioxygen -> a [histone H3]-L-lysine-36 + 2 succinate + 2 formaldehyde + 2 CO2 | cytosol | - | (C_linearis_contig35_8969_1 and C_linearis_contig58_12746_1 and C_linearis_contig6_13122_1 and C_linearis_contig35_8968_1 and C_linearis_contig44_10776_1) or (C_linearis_contig25_6316_1) or (C_linearis_contig4_9748_1 and C_linearis_contig16_3703_1 and C_linearis_contig28_7114_1 and C_linearis_contig91_16839_1) or (C_linearis_contig40_10215_1) or (C_linearis_contig22_5636_1) or (C_linearis_contig50_11861_1) or (C_linearis_contig72_14861_1) or (C_linearis_contig28_7114_1) or (C_linearis_contig4_9748_1) or (C_linearis_contig30_8030_1) or (C_linearis_contig72_14854_1) or (C_linearis_contig58_12746_1) or (C_linearis_contig91_16839_1) or (C_linearis_contig26_6625_1) or (C_linearis_contig35_8969_1) or (C_linearis_contig22_5586_1) or (C_linearis_contig35_8968_1) or (C_linearis_contig2_4797_1) or (C_linearis_contig35_8968_1 and C_linearis_contig44_10776_1) or (C_linearis_contig18_4173_1) or (C_linearis_contig27_6914_1) or (C_linearis_contig6_13122_1) | -
RXN-20619 | 3 S-adenosyl-L-methionine + a [histone H3]-L-lysine-36 -> 3 S-adenosyl-L-homocysteine + a [histone H3] N6,N6,N6-trimethyl-L-lysine-36 + 3 H+ | cytosol | - | (C_linearis_contig71_14743_1 and C_linearis_contig71_14745_1 and C_linearis_contig71_14744_1 and C_linearis_contig71_14766_1) or (C_linearis_contig2_4682_1) or (C_linearis_contig8_15533_1) or (C_linearis_contig50_11764_1) or (C_linearis_contig3_7774_1) or (C_linearis_contig22_5605_1) or (C_linearis_contig68_14143_1) or (C_linearis_contig34_8837_1 and C_linearis_contig34_8836_1) or (C_linearis_contig7_14565_1) or (C_linearis_contig8_15530_1) or (C_linearis_contig16_3570_1) or (C_linearis_contig17_3942_1) or (C_linearis_contig17_3895_1) or (C_linearis_contig8_15811_1) or (C_linearis_contig82_16001_1) or (C_linearis_contig13_2492_1) or (C_linearis_contig47_11110_1) or (C_linearis_contig47_11127_1) or (C_linearis_contig73_14970_1) or (C_linearis_contig3_7673_1) or (C_linearis_contig88_16383_1) or (C_linearis_contig3_7630_1) or (C_linearis_contig8_15534_1) or (C_linearis_contig53_12250_1) or (C_linearis_contig18_4365_1) or (C_linearis_contig28_7200_1) or (C_linearis_contig37_9240_1) or (C_linearis_contig8_15838_1) or (C_linearis_contig107_1051_1) or (C_linearis_contig34_8765_1) or (C_linearis_contig29_7292_1) or (C_linearis_contig1_265_1) or (C_linearis_contig71_14744_1) or (C_linearis_contig45_10944_1) or (C_linearis_contig14_2829_1) or (C_linearis_contig91_16794_1) or (C_linearis_contig76_15216_1) or (C_linearis_contig3_7630_1 and C_linearis_contig34_8837_1 and C_linearis_contig34_8836_1) or (C_linearis_contig90_16781_1 and C_linearis_contig3_7556_1 and C_linearis_contig12_1888_1 and C_linearis_contig21_5372_1) or (C_linearis_contig7_14606_1) or (C_linearis_contig31_8301_1) or (C_linearis_contig74_15024_1) or (C_linearis_contig43_10712_1) or (C_linearis_contig9_16487_1) or (C_linearis_contig10_539_1) or (C_linearis_contig28_6997_1) or (C_linearis_contig34_8836_1) or (C_linearis_contig40_10179_1) or (C_linearis_contig79_15436_1) or (C_linearis_contig9_16616_1) or (C_linearis_contig117_1729_1) or (C_linearis_contig15_3399_1) or (C_linearis_contig71_14791_1) or (C_linearis_contig1_423_1) or (C_linearis_contig31_8272_1) or (C_linearis_contig21_5320_1) or (C_linearis_contig47_11111_1) or (C_linearis_contig71_14745_1) or (C_linearis_contig71_14766_1) or (C_linearis_contig71_14743_1) or (C_linearis_contig80_15922_1) or (C_linearis_contig55_12531_1) or (C_linearis_contig107_1024_1) or (C_linearis_contig42_10407_1) or (C_linearis_contig56_12564_1) or (C_linearis_contig11_1341_1) | -
RXN-14538 | 7-[(3S)-(3-amino-3-carboxypropyl)]-wyosine37 in tRNAPhe + 2-oxoglutarate + dioxygen -> 7-(2-hydroxy-3-amino-3-carboxypropyl)-wyosine37 in tRNAPhe + succinate + CO2 | cytosol | - | C_linearis_contig56_12555_1 | -
RXN-14539 | S-adenosyl-L-methionine + 7-(2-hydroxy-3-amino-3-carboxypropyl)-wyosine37 in tRNAPhe -> 7-[4-methoxy-(2-hydroxy-3-amino-3-carboxypropyl)]-wyosine37 in tRNAPhe + S-adenosyl-L-homocysteine | cytosol | - | C_linearis_contig56_12555_1 | -
RXN-14540 | S-adenosyl-L-methionine + 7-[4-methoxy-(2-hydroxy-3-amino-3-carboxypropyl)]-wyosine37 in tRNAPhe + CO2 -> 2-hydroxy-wybutosine37 in tRNAPhe + S-adenosyl-L-homocysteine + 2 H+ | cytosol | - | C_linearis_contig56_12555_1 | -
RXN-16701: (S)-alpha-hydroxyglutarate dehydrogenase | (S)-2-hydroxyglutarate + NAD+ <-> 2-oxoglutarate + NADH + H+ | cytosol | - | (C_linearis_contig113_1569_1) or (C_linearis_contig62_13465_1) or (C_linearis_contig101_742_1) or (C_linearis_contig62_13465_1 and C_linearis_contig101_742_1) | -
RXN-18433 | (R)-2-hydroxyglutarate + oxaloacetate <-> (R)-malate + 2-oxoglutarate | cytosol | - | (C_linearis_contig4_9757_1) or (C_linearis_contig24_6153_1) | -
RXN-18737: oxidative DNA demethylase | an N1-methyladenine in DNA + 2-oxoglutarate + dioxygen -> an adenine in DNA + CO2 + formaldehyde + succinate | cytosol | - | (C_linearis_contig15_3097_1) or (C_linearis_contig14_2836_1) or (C_linearis_contig63_13625_1 and C_linearis_contig63_13624_1) or (C_linearis_contig41_10340_1) or (C_linearis_contig71_14828_1) or (C_linearis_contig63_13625_1) or (C_linearis_contig41_10341_1) or (C_linearis_contig63_13624_1) or (C_linearis_contig43_10642_1) | -
RXN-18738: oxidative DNA demethylase | an N3-methylcytosine in DNA + 2-oxoglutarate + dioxygen -> a cytosine in DNA + CO2 + formaldehyde + succinate + H+ | cytosol | - | (C_linearis_contig15_3097_1) or (C_linearis_contig14_2836_1) or (C_linearis_contig63_13625_1 and C_linearis_contig63_13624_1) or (C_linearis_contig41_10340_1) or (C_linearis_contig71_14828_1) or (C_linearis_contig63_13625_1) or (C_linearis_contig41_10341_1) or (C_linearis_contig63_13624_1) or (C_linearis_contig43_10642_1) | -
DNA-CYTOSINE-5--METHYLTRANSFERASE-RXN: DNA (cytosine-5-)-methyltransferase | S-adenosyl-L-methionine + a cytosine in DNA -> a 5-methylcytosine in DNA + S-adenosyl-L-homocysteine + H+ | cytosol | - | (C_linearis_contig4_10013_1) or (C_linearis_contig119_1778_1) or (C_linearis_contig6_13037_1) | -
RXN-22577: single-stranded DNA(cytosine) aminohydrolase | a cytosine in DNA + H2O -> a uracil in DNA + ammonia | cytosol | - | - | -
RXN0-2584: UDG (ambiguous) | a uracil in DNA + H2O -> a DNA containing an apurinic/apyrimidinic site + uracil | cytosol | - | (C_linearis_contig49_11384_1) or (C_linearis_contig40_10184_1) | -
DIHYDROURACIL-DEHYDROGENASE-NAD+-RXN: dihydropyrimidine dehydrogenase (NAD+) | 5,6-dihydrouracil + NAD+ <-> uracil + NADH + H+ | cytosol | - | C_linearis_contig1_244_1 | -
RXN-18739: oxidative DNA demethylase | 2-oxoglutarate + 1-methyl-dAMP + dioxygen -> dAMP + formaldehyde + succinate + CO2 | cytosol | - | (C_linearis_contig71_14828_1) or (C_linearis_contig41_10340_1) or (C_linearis_contig15_3097_1) or (C_linearis_contig63_13625_1 and C_linearis_contig63_13624_1) or (C_linearis_contig14_2836_1) or (C_linearis_contig63_13625_1) or (C_linearis_contig41_10341_1) or (C_linearis_contig63_13624_1) or (C_linearis_contig43_10642_1) | -
RXN-20594 | a [histone H3] N6,N6,N6-trimethyl-L-lysine-4 + 3 2-oxoglutarate + 3 dioxygen -> a [histone H3]-L-lysine-4 + 3 succinate + 3 formaldehyde + 3 CO2 | cytosol | - | (C_linearis_contig22_5727_1 and C_linearis_contig22_5725_1 and C_linearis_contig22_5726_1) or (C_linearis_contig27_6793_1) or (C_linearis_contig22_5727_1 and C_linearis_contig22_5726_1) or (C_linearis_contig22_5724_1) or (C_linearis_contig25_6514_1) | -
RXN-20616 | 3 S-adenosyl-L-methionine + a [histone H3]-L-lysine-4 -> 3 S-adenosyl-L-homocysteine + 3 H+ + a [histone H3] N6,N6,N6-trimethyl-L-lysine-4 | cytosol | - | (C_linearis_contig50_11764_1) or (C_linearis_contig16_3570_1) or (C_linearis_contig82_16001_1) or (C_linearis_contig13_2492_1) or (C_linearis_contig79_15436_1) or (C_linearis_contig3_7673_1) or (C_linearis_contig29_7292_1) or (C_linearis_contig34_8765_1) or (C_linearis_contig28_7200_1) or (C_linearis_contig53_12250_1) or (C_linearis_contig7_14565_1) or (C_linearis_contig17_3942_1) or (C_linearis_contig71_14744_1) or (C_linearis_contig8_15534_1) or (C_linearis_contig31_8301_1) or (C_linearis_contig47_11110_1) or (C_linearis_contig8_15838_1) or (C_linearis_contig8_15811_1) or (C_linearis_contig73_14970_1) or (C_linearis_contig18_4365_1) or (C_linearis_contig117_1729_1) or (C_linearis_contig3_7630_1) or (C_linearis_contig68_14143_1) or (C_linearis_contig34_8837_1 and C_linearis_contig34_8836_1) or (C_linearis_contig88_16383_1) or (C_linearis_contig37_9240_1) or (C_linearis_contig8_15530_1) or (C_linearis_contig2_4682_1) or (C_linearis_contig47_11127_1) or (C_linearis_contig22_5605_1) or (C_linearis_contig17_3895_1) or (C_linearis_contig7_14606_1) or (C_linearis_contig71_14743_1 and C_linearis_contig71_14745_1 and C_linearis_contig71_14744_1 and C_linearis_contig71_14766_1) or (C_linearis_contig8_15533_1) or (C_linearis_contig3_7774_1) or (C_linearis_contig107_1051_1) or (C_linearis_contig1_265_1) or (C_linearis_contig45_10944_1) or (C_linearis_contig14_2829_1) or (C_linearis_contig91_16794_1) or (C_linearis_contig76_15216_1) or (C_linearis_contig3_7630_1 and C_linearis_contig34_8837_1 and C_linearis_contig34_8836_1) or (C_linearis_contig90_16781_1 and C_linearis_contig3_7556_1 and C_linearis_contig12_1888_1 and C_linearis_contig21_5372_1) or (C_linearis_contig74_15024_1) or (C_linearis_contig43_10712_1) or (C_linearis_contig9_16487_1) or (C_linearis_contig10_539_1) or (C_linearis_contig28_6997_1) or (C_linearis_contig34_8836_1) or (C_linearis_contig40_10179_1) or (C_linearis_contig9_16616_1) or (C_linearis_contig15_3399_1) or (C_linearis_contig71_14791_1) or (C_linearis_contig1_423_1) or (C_linearis_contig31_8272_1) or (C_linearis_contig21_5320_1) or (C_linearis_contig47_11111_1) or (C_linearis_contig71_14745_1) or (C_linearis_contig71_14766_1) or (C_linearis_contig71_14743_1) or (C_linearis_contig80_15922_1) or (C_linearis_contig55_12531_1) or (C_linearis_contig107_1024_1) or (C_linearis_contig42_10407_1) or (C_linearis_contig56_12564_1) or (C_linearis_contig11_1341_1) | -
RXN-21233 | an N1-methyladenine in RNA + 2-oxoglutarate + dioxygen -> an adenine in RNA + CO2 + formaldehyde + succinate | cytosol | - | C_linearis_contig14_2836_1 | -
RXN-21235 | an N3-methylcytosine in RNA + 2-oxoglutarate + dioxygen -> a cytosine in RNA + CO2 + formaldehyde + succinate + H+ | cytosol | - | C_linearis_contig14_2836_1 | -
RXN-21858 | 2-oxoglutarate + L-kynurenine -> L-glutamate + H+ + kynurenate + H2O | cytosol | - | (C_linearis_contig27_6984_1) or (C_linearis_contig54_12460_1) or (C_linearis_contig64_13732_1) | -
6.1.1.24-RXN: L-glutamate:tRNAGlx ligase (AMP-forming) | L-glutamate + a tRNAGlx + ATP -> an L-glutamyl-[tRNAGlx] + diphosphate + AMP | cytosol | - | C_linearis_contig19_4484_1 | -
RXN-20406 | L-glutamate + L-alanine + ATP -> γ-L-glutamyl-D-alanine + ADP + phosphate + H+ | cytosol | - | (C_linearis_contig91_16821_1) or (C_linearis_contig50_11866_1) or (C_linearis_contig91_16821_1 and C_linearis_contig50_11866_1) | -
RXN-20716: glutamate formimidoyltransferase | a (6S)-5-formyltetrahydrofolate + L-glutamate -> N-formyl-L-glutamate + a tetrahydrofolate + H+ | cytosol | - | C_linearis_contig3_7752_1 | -
FORMYLTETRAHYDROFOLATE-DEHYDROGENASE-RXN: 10-formyltetrahydrofolate:NADP+ oxidoreductase | an N10-formyltetrahydrofolate + H2O + NADP+ <-> a tetrahydrofolate + CO2 + NADPH + H+ | cytosol | - | C_linearis_contig18_4329_1 | -
RXN-6341 | a (6S)-5-formyltetrahydrofolate + ATP + L-glutamate -> a (6S)-5-formyltetrahydrofolate + ADP + phosphate | cytosol | - | (C_linearis_contig43_10692_1) or (C_linearis_contig25_6390_1) or (C_linearis_contig1_50_1) or (C_linearis_contig17_3900_1) or (C_linearis_contig66_13952_1) or (C_linearis_contig29_7434_1) or (C_linearis_contig43_10707_1) | -
RXN-21859 | 2-oxoglutarate + 3-hydroxy-L-kynurenine -> xanthurenate + L-glutamate + H2O | cytosol | - | (C_linearis_contig27_6984_1) or (C_linearis_contig54_12460_1) or (C_linearis_contig64_13732_1) | -
RXN0-7090 | a [50S ribosomal subunit protein L16]-L-arginine81 + 2-oxoglutarate + dioxygen -> a [50S ribosomal subunit protein L16]-(3R)-3-hydroxy-L-arginine81 + succinate + CO2 | cytosol | - | C_linearis_contig23_5987_1 | -
RXN0-7280: oxidative DNA demethylase | 1-methyl-dATP + 2-oxoglutarate + dioxygen -> dATP + formaldehyde + succinate + CO2 | cytosol | - | (C_linearis_contig43_10642_1) or (C_linearis_contig63_13624_1) or (C_linearis_contig14_2836_1) or (C_linearis_contig41_10340_1) or (C_linearis_contig15_3097_1) or (C_linearis_contig63_13625_1) or (C_linearis_contig41_10341_1) or (C_linearis_contig71_14828_1) or (C_linearis_contig63_13625_1 and C_linearis_contig63_13624_1) | -
RXN-14195 | dATP + 2 H2O -> 2 phosphate + 2 H+ + dAMP | cytosol | - | (C_linearis_contig17_3873_1) or (C_linearis_contig45_10905_1) | -
RXN-14290 | dATP + 2 hydroxyl radical -> 2-hydroxy-dATP + H2O | cytosol | - | - | -
RXN0-6957: (2'-deoxy) ribonucleoside 5'-triphosphate pyrophosphohydrolase | 2-hydroxy-dATP + H2O -> 2-hydroxy-dAMP + diphosphate + H+ | cytosol | - | C_linearis_contig1_324_1 | -
RXN0-984: oxidative DNA demethylase | N1-methyladenine + dioxygen + 2-oxoglutarate -> adenine + CO2 + formaldehyde + succinate | cytosol | - | (C_linearis_contig41_10340_1) or (C_linearis_contig63_13624_1) or (C_linearis_contig71_14828_1) or (C_linearis_contig15_3097_1) or (C_linearis_contig14_2836_1) or (C_linearis_contig63_13625_1) or (C_linearis_contig63_13625_1 and C_linearis_contig63_13624_1) or (C_linearis_contig43_10642_1) or (C_linearis_contig41_10341_1) | -
RXN-15139 | adenine + 2 hydroxyl radical -> isoguanine + H2O | cytosol | - | - | -
RXN0-986: oxidative DNA demethylase | an N1-ethyladenine in DNA + 2-oxoglutarate + dioxygen -> an adenine in DNA + acetaldehyde + succinate + CO2 | cytosol | - | (C_linearis_contig14_2836_1) or (C_linearis_contig41_10340_1) or (C_linearis_contig63_13625_1 and C_linearis_contig63_13624_1) or (C_linearis_contig15_3097_1) or (C_linearis_contig63_13625_1) or (C_linearis_contig71_14828_1) or (C_linearis_contig41_10341_1) or (C_linearis_contig63_13624_1) or (C_linearis_contig43_10642_1) | -
THYMINE-DIOXYGENASE-RXN: Thymine,2-oxoglutarate:oxygen oxidoreductase (7-hydroxylating) | thymine + 2-oxoglutarate + dioxygen -> 5-hydroxymethyluracil + succinate + CO2 | cytosol | - | C_linearis_contig37_9380_1 | -
1.14.99.38-RXN: cholesterol 25-hydroxylase | cholesterol + a reduced two electron carrier + dioxygen -> 25-hydroxycholesterol + an oxidized electron carrier + H2O | cytosol | - | C_linearis_contig26_6548_1 | -
1.17.99.3-RXN: (25R)-3alpha,7alpha,12alpha-trihydroxy-5beta-cholestan-26-oyl-CoA:acceptor 24-oxidoreductase (24R-hydroxylating) | (25R)-3α,7α,12α-trihydroxy-5β-cholestanoyl-CoA + H2O + an oxidized electron carrier <-> (24R,25R)-3α,7α,12α,24-tetrahydroxy-5β-cholestanoyl CoA + a reduced two electron carrier | cytosol | - | (C_linearis_contig4_9938_1) or (C_linearis_contig21_5360_1) | -
1.3.99.23-RXN: (13,14)-all-trans-retinol saturase | all-trans-retinol + a reduced two electron carrier -> all-trans-13,14-dihydroretinol + an oxidized electron carrier | cytosol | - | C_linearis_contig24_6221_1 | -
CELLOBIOSE-DEHYDROGENASE-ACCEPTOR-RXN: CBOR | an oxidized electron carrier + β-D-cellobiose <-> a reduced two electron carrier + cellobiono-1,5-lactone | cytosol | - | (C_linearis_contig1_301_1 and C_linearis_contig62_13539_1) or (C_linearis_contig11_1296_1) or (C_linearis_contig8_15809_1) | -
NADPH-DEHYDROGENASE-RXN: NADPH dehydrogenase | NADPH + an oxidized electron carrier + H+ <-> NADP+ + a reduced two electron carrier | cytosol | - | (C_linearis_contig31_8374_1) or (C_linearis_contig45_10906_1) or (C_linearis_contig18_4279_1 and C_linearis_contig24_6110_1 and C_linearis_contig112_1512_1) or (C_linearis_contig112_1512_1) or (C_linearis_contig4_10009_1) | -
RXN-16820 | a uridine34 in tRNA + a [protein]-S-sulfanyl-L-cysteine + ATP + a reduced two electron carrier -> a 2-thiouridine34 in tRNA + a [protein]-L-cysteine + AMP + diphosphate + an oxidized electron carrier + H+ | cytosol | - | (C_linearis_contig61_13365_1) or (C_linearis_contig14_2856_1) | -
RXN-12413: 15-cis-phytoene:acceptor oxidoreductase (3,4-didehydrolycopene-forming) | 15-cis-phytoene + 5 an oxidized electron carrier -> 5 a reduced two electron carrier + all-trans-3,4-didehydrolycopene | cytosol | - | C_linearis_contig50_11789_1 | -
RXN-20037 | L-cysteine + a carboxy-adenylated-[ThiS sulfur-carrier protein] + a reduced two electron carrier -> L-alanine + a thiocarboxylated-[ThiS sulfur-carrier protein] + AMP + an oxidized electron carrier + 2 H+ | cytosol | - | (C_linearis_contig22_5716_1) or (C_linearis_contig83_16064_1) or (C_linearis_contig22_5737_1) or (C_linearis_contig18_4245_1) or (C_linearis_contig27_6932_1) | -
RXN-21548: Mo-molybdopterin cofactor sulfurase | MoO2-molybdopterin cofactor + L-cysteine + a reduced two electron carrier -> Mo(O)(S)-molybdopterin cofactor + L-alanine + H2O + an oxidized electron carrier | cytosol | - | (C_linearis_contig38_9499_1) or (C_linearis_contig9_16658_1) or (C_linearis_contig10_663_1) or (C_linearis_contig10_663_1 and C_linearis_contig9_16658_1) | -
RXN-8667: catalase-peroxidase | a reduced two electron carrier + hydrogen peroxide -> an oxidized electron carrier + 2 H2O | cytosol | - | (C_linearis_contig11_1195_1 and C_linearis_contig11_1196_1) or (C_linearis_contig32_8514_1) or (C_linearis_contig11_1195_1) or (C_linearis_contig11_1196_1) | -
RXN0-2101: selenate reductase | selenate + a reduced two electron carrier -> selenite + H2O + an oxidized electron carrier | cytosol | - | (C_linearis_contig29_7433_1) or (C_linearis_contig35_8987_1) | -
RXN0-5063 | 2 S-adenosyl-L-methionine + N6-(3-methylbut-2-en-1-yl)-adenosine37 in tRNA + a sulfurated + a reduced two electron carrier -> 2-(methylsulfanyl)-N6-prenyladenosine37 in tRNA + S-adenosyl-L-homocysteine + an unsulfurated + 5'-deoxyadenosine + L-methionine + an oxidized electron carrier + 2 H+ | cytosol | - | C_linearis_contig29_7355_1 | -
2.1.1.63-RXN: 6-O-methylguanine-DNA methyltransferase | an O6-methylguanine in DNA + a [protein]-L-cysteine -> a guanine in DNA + a [protein]-S-methyl-L-cysteine | cytosol | - | (C_linearis_contig29_7444_1) or (C_linearis_contig29_7416_1) | -
RXN-14554 | palmitoyl-CoA + a [protein]-L-cysteine -> a [protein]-S-palmitoyl-L-cysteine + CoA | cytosol | - | (C_linearis_contig67_14059_1) or (C_linearis_contig22_5702_1) or (C_linearis_contig19_4463_1) or (C_linearis_contig31_8394_1) or (C_linearis_contig21_5508_1) or (C_linearis_contig11_1399_1) or (C_linearis_contig28_7030_1) or (C_linearis_contig126_2140_1) or (C_linearis_contig9_16526_1) or (C_linearis_contig119_1794_1) or (C_linearis_contig15_3147_1) or (C_linearis_contig102_791_1) or (C_linearis_contig53_12294_1) or (C_linearis_contig17_3935_1) or (C_linearis_contig68_14105_1) or (C_linearis_contig3_7803_1) or (C_linearis_contig14_2733_1) or (C_linearis_contig91_16826_1) or (C_linearis_contig7_14594_1) or (C_linearis_contig2_4679_1) or (C_linearis_contig39_9625_1) or (C_linearis_contig102_808_1) | -
RXN-17633 | methylglyoxal + a [protein]-L-cysteine -> an S-(1-hydroxy-2-oxopropyl)-[protein]-L-cysteine | cytosol | - | - | -
RXN-17634 | an S-(1-hydroxy-2-oxopropyl)-[protein]-L-cysteine + H2O -> a [protein]-L-cysteine + (R)-lactate + H+ | cytosol | - | (C_linearis_contig43_10760_1) or (C_linearis_contig48_11315_1) or (C_linearis_contig52_12121_1) | -
RXN-22604 | (R)-lactate + H+ <-> (R)-lactic acid | cytosol | - | - | -
RXN-22603: LacR | (R)-lactic acid <-> (S)-lactic acid | cytosol | - | - | -
RXN-17824 | an O4-methylthymine in DNA + a [protein]-L-cysteine -> a thymine in DNA + a [protein]-S-methyl-L-cysteine | cytosol | - | (C_linearis_contig29_7444_1) or (C_linearis_contig29_7416_1) | -
RXN0-7230 | an electron-transfer quinone + choline -> an electron-transfer quinol + betaine aldehyde | cytosol | - | (C_linearis_contig8_15653_1 and C_linearis_contig8_15674_1) or (C_linearis_contig8_15809_1) | -
RXN-14819 | D-glucopyranose 6-phosphate + NAD(P)+ -> 6-phospho D-glucono-1,5-lactone + NAD(P)H + H+ | cytosol | - | (C_linearis_contig71_14794_1) or (C_linearis_contig16_3563_1 and C_linearis_contig16_3565_1 and C_linearis_contig16_3564_1) or (C_linearis_contig16_3563_1) or (C_linearis_contig25_6354_1) or (C_linearis_contig29_7471_1) or (C_linearis_contig16_3564_1) or (C_linearis_contig16_3565_1) | -
R621-RXN: nitric oxide, NAD(P)H2:oxygen oxidoreductase | 2 nitric oxide + 2 dioxygen + NAD(P)H -> 2 nitrate + NAD(P)+ + H+ | cytosol | - | (C_linearis_contig3_7716_1 and C_linearis_contig3_7717_1) or (C_linearis_contig13_2256_1) or (C_linearis_contig3_7716_1) or (C_linearis_contig65_13841_1) or (C_linearis_contig3_7717_1) or (C_linearis_contig1_234_1 and C_linearis_contig1_233_1) or (C_linearis_contig65_13840_1) | -
RXN-10745: NAD(P)H oxidase H2O2-forming | NAD(P)H + H+ + dioxygen -> NAD(P)+ + hydrogen peroxide | cytosol | - | (C_linearis_contig82_16007_1) or (C_linearis_contig56_12578_1) or (C_linearis_contig35_8987_1) or (C_linearis_contig32_8450_1) or (C_linearis_contig29_7433_1) or (C_linearis_contig2_4783_1 and C_linearis_contig13_2520_1 and C_linearis_contig2_4785_1) or (C_linearis_contig41_10359_1) or (C_linearis_contig43_10755_1) | -
RXN-12445: reduced-riboflavin:NADP+ oxidoreductase | riboflavin + NAD(P)H + 2 H+ -> reduced riboflavin + NAD(P)+ | cytosol | - | C_linearis_contig77_15306_1 | -
RXN-12454: Dus1p | NAD(P)H + H+ + a uracil16 in tRNA -> a 5,6-dihydrouracil16 in tRNA + NAD(P)+ | cytosol | - | (C_linearis_contig76_15235_1) or (C_linearis_contig28_7022_1) or (C_linearis_contig54_12471_1) or (C_linearis_contig27_6757_1) or (C_linearis_contig17_4062_1) or (C_linearis_contig21_5465_1) or (C_linearis_contig76_15235_1 and C_linearis_contig27_6757_1) or (C_linearis_contig19_4632_1) | -
RXN-12455: Dus1p | a uracil17 in tRNA + NAD(P)H + H+ -> a 5,6-dihydrouracil17 in tRNA + NAD(P)+ | cytosol | - | (C_linearis_contig76_15235_1) or (C_linearis_contig28_7022_1) or (C_linearis_contig54_12471_1) or (C_linearis_contig27_6757_1) or (C_linearis_contig17_4062_1) or (C_linearis_contig21_5465_1) or (C_linearis_contig76_15235_1 and C_linearis_contig27_6757_1) or (C_linearis_contig19_4632_1) | -
RXN-12456: Dus2p | a uracil20 in tRNA + NAD(P)H + H+ -> a 5,6-dihydrouracil20 in tRNA + NAD(P)+ | cytosol | - | (C_linearis_contig99_17178_1) or (C_linearis_contig27_6757_1) or (C_linearis_contig76_15235_1) | -
RXN-12457: Dus3p | a uracil47 in tRNA + NAD(P)H + H+ -> a 5,6-dihydrouracil47 in tRNA + NAD(P)+ | cytosol | - | (C_linearis_contig40_10195_1) or (C_linearis_contig10_485_1) or (C_linearis_contig134_2658_1) | -
RXN-12475: Dus4p | a uracil20a in tRNA + NAD(P)H + H+ -> a 5,6-dihydrouracil20a in tRNA + NAD(P)+ | cytosol | - | C_linearis_contig17_4062_1 | -
RXN-12476: Dus4p | a uracil20b in tRNA + NAD(P)H + H+ -> a 5,6-dihydrouracil20b in tRNA + NAD(P)+ | cytosol | - | C_linearis_contig17_4062_1 | -
RXN-13162: Squalene synthase | 2 (2E,6E)-farnesyl diphosphate + NAD(P)H + H+ -> squalene + 2 diphosphate + NAD(P)+ | cytosol | - | (C_linearis_contig62_13479_1) or (C_linearis_contig51_12003_1) | -
RXN-18345 | biliverdin-IX β + NAD(P)H + H+ -> bilirubin-IX β + NAD(P)+ | cytosol | - | C_linearis_contig2_4894_1 | -
RXN66-546 | (3R,5S)-3-hydroxy-1-pyrroline-5-carboxylate + 2 H+ + NAD(P)H -> trans-4-hydroxy-L-proline + NAD(P)+ | cytosol | - | (C_linearis_contig4_10005_1) or (C_linearis_contig24_6224_1) or (C_linearis_contig1_280_1) or (C_linearis_contig4_10005_1 and C_linearis_contig1_280_1) or (C_linearis_contig24_6225_1) | -
RXN-21228: citrate synthase | glycolyl-CoA + H2O + oxaloacetate -> 1,2-dihydroxypropane-1,2,3-tricarboxylate + CoA + H+ | cytosol | - | C_linearis_contig27_6859_1 | -
RXN-18092 | glutathione + glycyl-glycine -> γ-L-glutamyl-glycylglycine + L-cysteinylglycine | cytosol | - | C_linearis_contig118_1741_1 | -
RXN-18402 | 2-(glutathion-S-yl)-hydroquinone + glutathione -> hydroquinone + glutathione disulfide | cytosol | - | (C_linearis_contig13_2303_1) or (C_linearis_contig89_16405_1) | -
RXN-19611 | glutathione + 2,2-dichloroacetate -> S-(2-chlorocarboxymethyl)-glutathione + chloride + H+ | cytosol | - | (C_linearis_contig23_5902_1) or (C_linearis_contig74_15022_1) or (C_linearis_contig5_11541_1) or (C_linearis_contig35_8913_1) or (C_linearis_contig12_1828_1 and C_linearis_contig12_1827_1) or (C_linearis_contig24_6041_1) or (C_linearis_contig37_9370_1) or (C_linearis_contig26_6680_1) or (C_linearis_contig18_4365_1) or (C_linearis_contig27_6913_1) or (C_linearis_contig51_12013_1) or (C_linearis_contig54_12377_1) or (C_linearis_contig16_3786_1) or (C_linearis_contig52_12138_1) or (C_linearis_contig23_5823_1) or (C_linearis_contig29_7270_1) or (C_linearis_contig39_9723_1) or (C_linearis_contig131_2608_1) or (C_linearis_contig6_12967_1) or (C_linearis_contig9_16506_1) or (C_linearis_contig52_12159_1) or (C_linearis_contig18_4297_1) or (C_linearis_contig52_12139_1) or (C_linearis_contig86_16201_1) or (C_linearis_contig108_1062_1) or (C_linearis_contig13_2303_1) or (C_linearis_contig16_3786_1 and C_linearis_contig12_1828_1 and C_linearis_contig37_9370_1 and C_linearis_contig12_1827_1 and C_linearis_contig39_9723_1) or (C_linearis_contig89_16405_1) or (C_linearis_contig74_15022_1 and C_linearis_contig9_16506_1) or (C_linearis_contig22_5596_1) or (C_linearis_contig26_6681_1) or (C_linearis_contig46_11034_1) or (C_linearis_contig42_10489_1) or (C_linearis_contig4_10071_1) or (C_linearis_contig52_12139_1 and C_linearis_contig35_8913_1) | -
3.6.3.11-RXN: chloride transmembrane transporter | chloride [cytosol] + H2O [cytosol] + ATP [cytosol] -> chloride [extracellular] + phosphate [cytosol] + H+ [cytosol] + ADP [cytosol] | several | - | (C_linearis_contig6_13035_1) or (C_linearis_contig24_6124_1) or (C_linearis_contig16_3702_1) or (C_linearis_contig60_13268_1) or (C_linearis_contig56_12544_1) or (C_linearis_contig63_13613_1) or (C_linearis_contig3_7575_1) or (C_linearis_contig94_16934_1 and C_linearis_contig13_2328_1) or (C_linearis_contig27_6959_1) or (C_linearis_contig107_1039_1) or (C_linearis_contig27_6770_1) or (C_linearis_contig76_15214_1) or (C_linearis_contig10_655_1) or (C_linearis_contig71_14807_1) or (C_linearis_contig13_2192_1) or (C_linearis_contig25_6287_1) or (C_linearis_contig63_13661_1) or (C_linearis_contig121_2061_1) or (C_linearis_contig69_14231_1) or (C_linearis_contig29_7270_1) or (C_linearis_contig103_839_1) or (C_linearis_contig20_5098_1) | -
3.6.3.49-RXN: intracellularly ATP-gated chloride channel | chloride [cytosol] + ATP [cytosol] + H2O [cytosol] <-> chloride [extracellular] + ADP [cytosol] + phosphate [cytosol] + H+ [cytosol] | several | - | C_linearis_contig56_12544_1 | -
CHLORIDE-PEROXIDASE-RXN: CPO | an organic molecule + chloride + hydrogen peroxide + H+ -> an organochlorine compound + 2 H2O | cytosol | - | C_linearis_contig59_12926_1 | -
RXN-19612 | S-(2-chlorocarboxymethyl)-glutathione + H2O -> chloride + glyoxylate + glutathione + H+ | cytosol | - | - | -
RXN-19629: protein-disulfide reductase (glutathione) | 2 glutathione + S-sulfo-L-cysteine -> glutathione disulfide + L-cysteine + sulfite + H+ | cytosol | - | (C_linearis_contig84_16113_1) or (C_linearis_contig81_15946_1) | -
RXN-8315 | H+ + sulfite <-> hydrogensulfite | cytosol | - | - | -
RXN-20693 | 2 glutathione + an organic hydroperoxide -> glutathione disulfide + H2O + an alcohol | cytosol | - | (C_linearis_contig51_11898_1) or (C_linearis_contig122_2092_1) or (C_linearis_contig58_12782_1) or (C_linearis_contig79_15410_1) or (C_linearis_contig22_5736_1) or (C_linearis_contig21_5329_1) or (C_linearis_contig21_5507_1) or (C_linearis_contig5_11585_1) or (C_linearis_contig142_2994_1 and C_linearis_contig159_3530_1) or (C_linearis_contig44_10863_1) or (C_linearis_contig21_5507_1 and C_linearis_contig21_5329_1) or (C_linearis_contig44_10863_1 and C_linearis_contig1_395_1) or (C_linearis_contig79_15410_1 and C_linearis_contig21_5507_1 and C_linearis_contig21_5329_1) or (C_linearis_contig13_2212_1) or (C_linearis_contig26_6607_1) or (C_linearis_contig1_395_1) or (C_linearis_contig15_3139_1) | -
RXN0-7010 | glutathione + 6-(glutathion-S-yl)-2-methylhydroquinone -> toluquinol + glutathione disulfide | cytosol | - | (C_linearis_contig89_16405_1) or (C_linearis_contig13_2303_1) | -
TECH1REDHAL-RXN: rxn03702 | 2 glutathione + 2,3,5,6-tetrachlorohydroquinone -> 2,3,6-trichlorohydroquinone + chloride + glutathione disulfide | cytosol | - | (C_linearis_contig13_2303_1) or (C_linearis_contig89_16405_1) | -
TECH2REDHAL-RXN: rxn03703 | 2,3,6-trichlorohydroquinone + 2 glutathione -> 2,6-dichlorohydroquinone + chloride + glutathione disulfide + H+ | cytosol | - | (C_linearis_contig13_2303_1) or (C_linearis_contig89_16405_1) | -
RIBONUCLEOSIDE-DIP-REDUCTI-RXN: ADPREDUCT-RXN | a ribonucleoside diphosphate + a reduced thioredoxin -> a 2'-deoxyribonucleoside 5'-diphosphate + an oxidized thioredoxin + H2O | cytosol | - | (C_linearis_contig6_13161_1) or (C_linearis_contig39_9583_1) or (C_linearis_contig9_16748_1) or (C_linearis_contig57_12672_1 and C_linearis_contig86_16233_1) | -
RXN-21028 | 3 S-adenosyl-L-methionine + arsenic triglutathione + 3 a reduced thioredoxin -> trimethylarsane + 3 glutathione + 3 an oxidized thioredoxin + 3 H+ + 3 S-adenosyl-L-homocysteine | cytosol | - | (C_linearis_contig15_3306_1) or (C_linearis_contig6_13170_1) | -
RXN-22327 | trimethylarsane + hydrogen peroxide -> trimethylarsine oxide + H2O | cytosol | - | - | -
RXN-22330 | S-adenosyl-L-methionine + arsenic triglutathione + a reduced thioredoxin + 2 H2O -> S-adenosyl-L-homocysteine + methylarsonous acid + H+ + an oxidized thioredoxin + 3 glutathione | cytosol | - | (C_linearis_contig15_3306_1) or (C_linearis_contig6_13170_1) | -
RXN-22318 | methylarsonous acid <-> methylarsonite + 2 H+ | cytosol | - | - | -
RXN-22358 | S-adenosyl-L-methionine + roxarsone (III)-glutathione complex + H2O + a reduced thioredoxin -> S-adenosyl-L-homocysteine + 2 glutathione + methylroxarsone (III) + an oxidized thioredoxin | cytosol | - | (C_linearis_contig15_3306_1) or (C_linearis_contig6_13170_1) | -
RXN-22360 | 2 methylroxarsone (III) + dioxygen -> 2 methylroxarsone (V) + 2 H+ | cytosol | - | - | -
RXN-22363 | S-adenosyl-L-methionine + HAPA (III)-glutathione complex + H2O + a reduced thioredoxin -> S-adenosyl-L-homocysteine + (3-amino-4-hydroxyphenyl)(methyl)arsinous acid + 2 glutathione + an oxidized thioredoxin + H+ | cytosol | - | (C_linearis_contig15_3306_1) or (C_linearis_contig6_13170_1) | -
RXN-22361 | 2 (3-amino-4-hydroxyphenyl)(methyl)arsinous acid + dioxygen -> 2 (3-amino-4-hydroxyphenyl)(methyl)arsinate + 2 H+ | cytosol | - | - | -
RXN-22617: peroxiredoxin | a reduced thioredoxin + an organic hydroperoxide -> an oxidized thioredoxin + H2O + an alcohol | cytosol | - | (C_linearis_contig51_11898_1) or (C_linearis_contig79_15410_1) or (C_linearis_contig21_5507_1) or (C_linearis_contig21_5329_1) or (C_linearis_contig22_5736_1) or (C_linearis_contig53_12221_1) or (C_linearis_contig122_2092_1) or (C_linearis_contig58_12782_1) or (C_linearis_contig87_16319_1) or (C_linearis_contig142_2994_1 and C_linearis_contig159_3530_1) or (C_linearis_contig44_10863_1) or (C_linearis_contig21_5507_1 and C_linearis_contig21_5329_1) or (C_linearis_contig5_11585_1) or (C_linearis_contig79_15410_1 and C_linearis_contig21_5507_1 and C_linearis_contig21_5329_1) or (C_linearis_contig44_10863_1 and C_linearis_contig1_395_1) or (C_linearis_contig13_2212_1) or (C_linearis_contig26_6607_1) or (C_linearis_contig76_15164_1) or (C_linearis_contig1_395_1) or (C_linearis_contig15_3139_1) | -
RXN-22620: peroxiredoxin | a reduced thioredoxin + hydrogen peroxide -> an oxidized thioredoxin + 2 H2O | cytosol | - | (C_linearis_contig51_11898_1) or (C_linearis_contig79_15410_1) or (C_linearis_contig21_5507_1) or (C_linearis_contig21_5329_1) or (C_linearis_contig22_5736_1) or (C_linearis_contig53_12221_1) or (C_linearis_contig122_2092_1) or (C_linearis_contig58_12782_1) or (C_linearis_contig87_16319_1) or (C_linearis_contig142_2994_1 and C_linearis_contig159_3530_1) or (C_linearis_contig44_10863_1) or (C_linearis_contig21_5507_1 and C_linearis_contig21_5329_1) or (C_linearis_contig5_11585_1) or (C_linearis_contig79_15410_1 and C_linearis_contig21_5507_1 and C_linearis_contig21_5329_1) or (C_linearis_contig44_10863_1 and C_linearis_contig1_395_1) or (C_linearis_contig13_2212_1) or (C_linearis_contig26_6607_1) or (C_linearis_contig76_15164_1) or (C_linearis_contig1_395_1) or (C_linearis_contig15_3139_1) | -
RXN-8668: MsrA | a protein-L-methionine-(S)-S-oxide + a reduced thioredoxin -> a [protein]-L-methionine + an oxidized thioredoxin + H2O | cytosol | - | (C_linearis_contig2_4755_1 and C_linearis_contig2_4754_1) or (C_linearis_contig28_7114_1) or (C_linearis_contig4_9748_1) or (C_linearis_contig91_16839_1) or (C_linearis_contig13_2296_1) or (C_linearis_contig16_3703_1) or (C_linearis_contig20_5092_1) or (C_linearis_contig35_9042_1) or (C_linearis_contig4_9748_1 and C_linearis_contig16_3703_1 and C_linearis_contig28_7114_1 and C_linearis_contig91_16839_1) or (C_linearis_contig4_9861_1) or (C_linearis_contig4_9756_1) or (C_linearis_contig26_6673_1) or (C_linearis_contig40_10215_1) | -
RXN0-267: thioredoxin peroxidase | a reduced thioredoxin + hydrogen peroxide -> an oxidized thioredoxin + 2 H2O | cytosol | - | (C_linearis_contig51_11898_1) or (C_linearis_contig122_2092_1) or (C_linearis_contig58_12782_1) or (C_linearis_contig79_15410_1) or (C_linearis_contig22_5736_1) or (C_linearis_contig21_5329_1) or (C_linearis_contig21_5507_1) or (C_linearis_contig5_11585_1) or (C_linearis_contig53_12221_1) or (C_linearis_contig142_2994_1 and C_linearis_contig159_3530_1) or (C_linearis_contig21_5507_1 and C_linearis_contig21_5329_1) or (C_linearis_contig79_15410_1 and C_linearis_contig21_5507_1 and C_linearis_contig21_5329_1) or (C_linearis_contig87_16319_1) or (C_linearis_contig44_10863_1) or (C_linearis_contig44_10863_1 and C_linearis_contig1_395_1) or (C_linearis_contig13_2212_1) or (C_linearis_contig26_6607_1) or (C_linearis_contig76_15164_1) or (C_linearis_contig1_395_1) or (C_linearis_contig15_3139_1) | -
3.4.11.19-RXN: D-aminopeptidase | a peptide with an N-terminal D-amino acid + H2O -> a peptide + a D-amino acid | cytosol | - | C_linearis_contig2_4713_1 | -
3.4.11.2-RXN | a peptide with an N-terminal L-alanine + H2O -> L-alanine + a peptide | cytosol | - | (C_linearis_contig9_16510_1) or (C_linearis_contig3_7789_1) or (C_linearis_contig71_14843_1) | -
3.4.11.21-RXN: 3.4.21.92-RXN | a peptide with an N-terminal L-aspartate + H2O -> L-aspartate + a peptide | cytosol | - | (C_linearis_contig5_11458_1) or (C_linearis_contig26_6630_1) | -
ASPARTATE-N-ACETYLTRANSFERASE-RXN: Acetyl-CoA:L-aspartate N-acetyltransferase | L-aspartate + acetyl-CoA -> N-acetyl-L-aspartate + CoA + H+ | cytosol | - | C_linearis_contig56_12555_1 | -
3.4.11.9-RXN: 3.4.11.1-RXN | a peptide with an N-terminal Xaa-L-proline + H2O -> a proteinogenic amino acid + a peptide with an N-terminal L-proline + H+ | cytosol | - | (C_linearis_contig28_7240_1) or (C_linearis_contig62_13485_1) or (C_linearis_contig21_5438_1) or (C_linearis_contig35_9023_1) or (C_linearis_contig27_6802_1) | -
3.4.13.9-RXN: X-Pro dipeptidase | a dipeptide with a C-terminal L-proline + H2O -> a proteinogenic amino acid + L-proline | cytosol | - | (C_linearis_contig59_12851_1) or (C_linearis_contig9_16713_1) | -
3.4.14.1-RXN: dipeptidyl-peptidase | a dipeptidyl-peptidase I substrate + H2O -> a dipeptide + a peptide + 2 H+ | cytosol | - | (C_linearis_contig35_9020_1) or (C_linearis_contig29_7364_1) or (C_linearis_contig49_11407_1) or (C_linearis_contig47_11150_1) or (C_linearis_contig43_10749_1) or (C_linearis_contig59_12851_1) or (C_linearis_contig64_13698_1) | -
3.4.13.19-RXN: MDP | H2O + a dipeptide -> 2 a proteinogenic amino acid | cytosol | - | C_linearis_contig20_5134_1 | -
3.4.14.10-RXN: TPP | a tripeptidyl-peptidase II substrate + H2O -> a tripeptide + a peptide + 2 H+ | cytosol | - | (C_linearis_contig33_8724_1) or (C_linearis_contig12_1932_1 and C_linearis_contig12_1931_1) or (C_linearis_contig15_3212_1) or (C_linearis_contig33_8731_1) or (C_linearis_contig55_12479_1 and C_linearis_contig133_2640_1) or (C_linearis_contig12_1917_1) or (C_linearis_contig26_6678_1) or (C_linearis_contig55_12479_1 and C_linearis_contig133_2640_1 and C_linearis_contig33_8731_1 and C_linearis_contig15_3212_1) or (C_linearis_contig12_1917_1 and C_linearis_contig12_1932_1 and C_linearis_contig12_1931_1) or (C_linearis_contig55_12479_1 and C_linearis_contig133_2640_1 and C_linearis_contig15_3212_1 and C_linearis_contig33_8731_1 and C_linearis_contig133_2646_1 and C_linearis_contig33_8724_1) | -
3.4.14.2-RXN: dipeptidyl-peptidase | a dipeptidyl-peptidase II substrate + H2O -> a dipeptide + a peptide + 2 H+ | cytosol | - | (C_linearis_contig35_9020_1) or (C_linearis_contig29_7364_1) or (C_linearis_contig112_1527_1) or (C_linearis_contig49_11407_1) or (C_linearis_contig47_11150_1) or (C_linearis_contig43_10749_1) or (C_linearis_contig59_12851_1) or (C_linearis_contig64_13698_1) | -
3.4.14.4-RXN: dipeptidyl-peptidase | a dipeptidyl-peptidase III substrate + H2O -> a peptide + a dipeptide + 2 H+ | cytosol | - | (C_linearis_contig35_9020_1) or (C_linearis_contig29_7364_1) or (C_linearis_contig49_11407_1) or (C_linearis_contig47_11150_1) or (C_linearis_contig43_10749_1) or (C_linearis_contig59_12851_1) or (C_linearis_contig64_13698_1) | -